Coenzyme metabolism > NAD/NADP biosynthesis > NAD kinase
Helianthus annuus, MapMan bin assignment (PLAZA 5.0)

Identifier: 7.9.5
Parent bin: Coenzyme metabolism > NAD/NADP biosynthesis

Genes assigned to this bin (7):
HanXRQChr13g0389731, HanXRQChr01g0023921, HanXRQChr09g0260671, HanXRQChr11g0343641, HanXRQChr14g0432931, HanXRQChr11g0326051, HanXRQChr14g0439341
